Tricarboxylic acid cycle in Pseudidiomarina taiwanensis

Class: Carbohydrate metabolism. Proteins placed by automatic annotation (unreviewed entries).

Sub-pathway: isocitrate from oxaloacetate
Step 1 of 2: citrate synthase (unknown stereospecificity) (EC 2.3.3.16); citrate (Si)-synthase (EC 2.3.3.1). Genes: gltA (CWI83_01165, A0A432ZMQ6)
  oxaloacetate + acetyl-CoA + H2O = citrate + CoA + H(+) [RHEA:16845]
Step 1 of 2: citrate synthase (unknown stereospecificity) (EC 2.3.3.16); citrate (Si)-synthase (EC 2.3.3.1); 2-methylcitrate synthase (EC 2.3.3.5). Genes: CWI83_01470 (A0A432ZMV7)
  oxaloacetate + acetyl-CoA + H2O = citrate + CoA + H(+) [RHEA:16845]
  propanoyl-CoA + oxaloacetate + H2O = (2S,3S)-2-methylcitrate + CoA + H(+) [RHEA:23780]
Step 2 of 2: aconitate hydratase (EC 4.2.1.3); 2-methylisocitrate dehydratase (EC 4.2.1.99). Genes: acnB (CWI83_05605, A0A432ZKK1), acnA (CWI83_01065, A0A432ZMN5)
  citrate = D-threo-isocitrate [RHEA:10336]
  (2S,3R)-3-hydroxybutane-1,2,3-tricarboxylate = 2-methyl-cis-aconitate + H2O [RHEA:17941]

Sub-pathway: succinate from succinyl-CoA (ligase route)
Step 1 of 1: succinate--CoA ligase (ADP-forming) (EC 6.2.1.5); succinate--CoA ligase (GDP-forming) (EC 6.2.1.4). Genes: sucD (CWI83_01205, A0A432ZMP3), sucC (CWI83_01200, A0A432ZMQ9)
  succinate + ATP + CoA = succinyl-CoA + ADP + phosphate [RHEA:17661]
  GTP + succinate + CoA = succinyl-CoA + GDP + phosphate [RHEA:22120]

Sub-pathway: fumarate from succinate (eukaryal route)
Step 1 of 1: succinate dehydrogenase (EC 1.3.5.1). Genes: CWI83_01180 (A0A432ZMQ0)
  a quinone + succinate = fumarate + a quinol [RHEA:40523]

Not placed at a step:
Other members. Genes: sdhD (CWI83_01175, A0A432ZMN8)
